Xylella taiwanensis PLS1133

Carbohydrate-active enzymes of this genome, by CAZy family (locus or protein name [GenBank protein]).
Taxonomy ID: 1444770
Lineage: cellular organisms; Bacteria; Pseudomonadati; Pseudomonadota; Gammaproteobacteria; Lysobacterales; Lysobacteraceae; Xylella
Glycoside Hydrolases (GH) in 28 proteins; GlycosylTransferases (GT) in 28 proteins; Polysaccharide Lyases (PL) in 1 proteins; Carbohydrate Esterases (CE) in 2 proteins; Carbohydrate-Binding Modules (CBM) in 5 proteins

GH2
  LPH45_05000 [UFN09970.1]
GH3
  LPH45_10355 (NagZ) [UFN08848.1]
  LPH45_05005 [UFN09971.1]
  LPH45_03050 [UFN10290.1]
GH5
  LPH45_04425 [UFN09874.1]
GH5+CBM2
  LPH45_05150 [UFN09999.1]
GH5+CBM63
  LPH45_05175 [UFN10004.1]
GH6+CBM2
  LPH45_11550 [UFN10214.1]
GH18
  LPH45_04990 [UFN09968.1]
GH20
  LPH45_04995 [UFN09969.1]
GH23
  LPH45_03645 [UFN09743.1]
  LPH45_09565 [UFN08716.1]
  LPH45_04215 (fragment) [UFN09837.1]
GH24
  LPH45_08710 [UFN08566.1]
  LPH45_11345 [UFN09015.1]
  LPH45_10925 (fragment) [UFN08949.1]
  LPH45_00465 [UFN09191.1]
GH25
  LPH45_11200 [UFN08989.1]
GH29
  LPH45_04470 [UFN09882.1]
GH35
  LPH45_05025 [UFN09974.1]
GH92
  LPH45_05020 [UFN09973.1]
GH103
  LPH45_00610 (MltB) [UFN10239.1]
GH125
  LPH45_05015 [UFN10097.1]
GH144
  LPH45_09810 [UFN08755.1]
GH186
  LPH45_04320 [UFN09854.1]
GHnc
  LPH45_07370 [UFN08338.1]
  LPH45_00615 [UFN09217.1]
  LPH45_09660 (MltG) [UFN10175.1]
GT2
  LPH45_11080 [UFN10204.1]
  LPH45_10880 [UFN08940.1]
  LPH45_01260 [UFN09337.1]
  LPH45_02575 [UFN09557.1]
  LPH45_06385 [UFN08171.1]
  LPH45_11030 (MdoH) [UFN08967.1]
  LPH45_11090 [UFN08975.1]
GT4
  LPH45_05990 [UFN08106.1]
  LPH45_01840 [UFN09437.1]
  LPH45_10315 [UFN08842.1]
  LPH45_04865 [UFN09946.1]
  LPH45_04835 [UFN09942.1]
GT4+GT4
  LPH45_02595 [UFN09561.1]
  LPH45_04825 [UFN09940.1]
GT9
  LPH45_11020 [UFN08965.1]
GT19
  LPH45_07610 (LpxB) [UFN08377.1]
GT26
  LPH45_10335 [UFN10192.1]
GT28
  LPH45_05225 (MurG) [UFN10012.1]
GT30
  LPH45_06005 (WaaA) [UFN08109.1]
GT51
  LPH45_11140 (MtgA) [UFN10207.1]
  LPH45_01080 (PbpC) [UFN09305.1]
  LPH45_04840 (MrcB) [UFN10095.1]
  LPH45_03370 [UFN09693.1]
GT70
  LPH45_10330 [UFN10191.1]
GT119
  LPH45_05230 (FtsW) [UFN10013.1]
  LPH45_09205 (RodA) [UFN08654.1]
GT121
  LPH45_10875 [UFN08939.1]
  LPH45_05995 [UFN08107.1]
PL9
  LPH45_07285 [UFN08329.1]
CE9
  LPH45_01870 (NagA) [UFN09443.1]
CE11
  LPH45_05195 (LpxC) [UFN10008.1]
CBM50
  LPH45_07950 [UFN08436.1]
  LPH45_04955 [UFN09963.1]